Lipid IV(A) biosynthesis in Hymenobacter fodinae

Class: Glycolipid biosynthesis. Proteins placed by automatic annotation (unreviewed entries).

Sub-pathway: lipid IV(A) from (3R)-3-hydroxytetradecanoyl-[acyl-carrier-protein] and UDP-N-acetyl-alpha-D-glucosamine
Step 2 of 6: UDP-3-O-acyl-N-acetylglucosamine deacetylase (EC 3.5.1.108); 3-hydroxyacyl-[acyl-carrier-protein] dehydratase (EC 4.2.1.59). Genes: fabZ (EU556_23290, A0A4Z0P0B8)
  a UDP-3-O-[(3R)-3-hydroxyacyl]-N-acetyl-alpha-D-glucosamine + H2O = a UDP-3-O-[(3R)-3-hydroxyacyl]-alpha-D-glucosamine + acetate [RHEA:67816]
  a (3R)-hydroxyacyl-[ACP] = a (2E)-enoyl-[ACP] + H2O [RHEA:13097]
Step 6 of 6: tetraacyldisaccharide 4'-kinase (EC 2.7.1.130). Genes: lpxK (EU556_14065, A0A4Z0P3Y2)
  a lipid A disaccharide + ATP = a lipid IVA + ADP + H(+) [RHEA:67840]
